One subsystem of 61621 (GEMsforTrophicLevels), a genome-scale metabolic model of Rhinopithecus bieti: 30 reactions and 13 genes.

reaction | equation | compartment | EC | gene rule | PMID
HMR_7225 | H2O + heparan sulfate proteoglycan => [protein]-L-serine + heparan sulfate, free chain | lysosome | 3.2.1.166 | HPSE2 or HPSE | -
HMR_7226 | H2O + heparan sulfate, free chain => H+ + heparan sulfate, degradation product 1 + sulfate | lysosome | 3.1.6.14 | GNS | -
HMR_7227 | H2O + heparan sulfate, degradation product 1 => H+ + heparan sulfate, degradation product 2 + sulfate | lysosome | 3.10.1.1 | SGSH | -
HMR_7228 | acetyl-CoA [cytosol] + heparan sulfate, degradation product 2 [lysosome] => CoA [cytosol] + H+ [lysosome] + heparan sulfate, degradation product 3 [lysosome] | several | 2.3.1.78 | HGSNAT | -
HMR_7229 | H2O + heparan sulfate, degradation product 3 => heparan sulfate, degradation product 4 + N-acetylglucosamine | lysosome | 3.2.1.50 | NAGLU | -
HMR_7230 | H2O + heparan sulfate, degradation product 4 => heparan sulfate, degradation product 5 + L-iduronic acid | lysosome | 3.2.1.76 | IDUA | -
HMR_7231 | H2O + heparan sulfate, degradation product 5 => H+ + heparan sulfate, degradation product 6 + sulfate | lysosome | 3.1.6.14 | GNS | -
HMR_7232 | H2O + heparan sulfate, degradation product 6 => H+ + heparan sulfate, degradation product 7 + sulfate | lysosome | 3.10.1.1 | SGSH | -
HMR_7233 | acetyl-CoA [cytosol] + heparan sulfate, degradation product 7 [lysosome] => CoA [cytosol] + H+ [lysosome] + heparan sulfate, degradation product 8 [lysosome] | several | 2.3.1.78 | HGSNAT | -
HMR_7234 | H2O + heparan sulfate, degradation product 8 => heparan sulfate, degradation product 9 + N-acetylglucosamine | lysosome | 3.2.1.50 | NAGLU | -
HMR_7235 | H2O + heparan sulfate, degradation product 9 => glucuronate + heparan sulfate, degradation product 10 | lysosome | 3.2.1.31 | GUSB or KL | -
HMR_7236 | H2O + heparan sulfate, degradation product 10 => H+ + heparan sulfate, degradation product 11 + sulfate | lysosome | - | - | -
HMR_7237 | H2O + heparan sulfate, degradation product 11 => H+ + heparan sulfate, degradation product 12 + sulfate | lysosome | 3.1.6.14 | GNS | -
HMR_7238 | H2O + heparan sulfate, degradation product 12 => H+ + heparan sulfate, degradation product 13 + sulfate | lysosome | 3.10.1.1 | SGSH | -
HMR_7239 | acetyl-CoA [cytosol] + heparan sulfate, degradation product 13 [lysosome] => CoA [cytosol] + H+ [lysosome] + heparan sulfate, degradation product 14 [lysosome] | several | 2.3.1.78 | HGSNAT | -
HMR_7240 | H2O + heparan sulfate, degradation product 14 => heparan sulfate, degradation product 15 + N-acetylglucosamine | lysosome | 3.2.1.50 | NAGLU | -
HMR_7241 | H2O + heparan sulfate, degradation product 15 => H+ + heparan sulfate, degradation product 16 + sulfate | lysosome | 3.1.6.13 | IDS | -
HMR_7242 | H2O + heparan sulfate, degradation product 16 => heparan sulfate, degradation product 17 + L-iduronic acid | lysosome | 3.2.1.76 | IDUA | -
HMR_7243 | H2O + heparan sulfate, degradation product 17 => H+ + heparan sulfate, degradation product 18 + sulfate | lysosome | - | - | -
HMR_7244 | H2O + heparan sulfate, degradation product 18 => H+ + heparan sulfate, degradation product 19 + sulfate | lysosome | 3.10.1.1 | SGSH | -
HMR_7245 | acetyl-CoA [cytosol] + heparan sulfate, degradation product 19 [lysosome] => CoA [cytosol] + H+ [lysosome] + heparan sulfate, degradation product 20 [lysosome] | several | 2.3.1.78 | HGSNAT | -
HMR_7246 | H2O + heparan sulfate, degradation product 20 => heparan sulfate, degradation product 21 + N-acetylglucosamine | lysosome | 3.2.1.50 | NAGLU | -
HMR_7247 | H2O + heparan sulfate, degradation product 21 => H+ + heparan sulfate, degradation product 22 + sulfate | lysosome | 3.1.6.13 | IDS | -
HMR_7248 | H2O + heparan sulfate, degradation product 22 => heparan sulfate, degradation product 23 + L-iduronic acid | lysosome | 3.2.1.76 | IDUA | -
HMR_7249 | H2O + heparan sulfate, degradation product 23 => H+ + heparan sulfate, degradation product 24 + sulfate | lysosome | - | - | -
HMR_7250 | H2O + heparan sulfate, degradation product 24 => heparan sulfate, degradation product 25 + N-acetylglucosamine | lysosome | 3.2.1.50 | NAGLU | -
HMR_7251 | 3 H2O + heparan sulfate, degradation product 25 => D-xylose + 2 galactose + glucuronate | lysosome | - | - | -
HMR_7571 | H2O + hyaluronate => glucuronate + hyaluronan degradation product 1 | lysosome | 3.2.1.31 | GUSB or KL | -
HMR_7572 | H2O + hyaluronan degradation product 1 => hyaluronan biosynthesis, precursor 1 + N-acetylglucosamine | lysosome | 3.2.1.52 | HEXB or HEXA or HEXD | -
HMR_7573 | 2 H2O + hyaluronan biosynthesis, precursor 1 => glucuronate + N-acetylglucosamine | lysosome | - | GUSB | -

Subsystem: Heparan sulfate degradation